MapMan bin: Photosynthesis > photophosphorylation > cytochrome b6/f complex > assembly > CCB cytochrome b6 maturation system (system IV) > assembly factor (CCB1)
Species: Zostera marina
Database: MapMan bin assignment (PLAZA 5.0)
Identifier: 1.1.2.9.1.1
Parent bin: Photosynthesis > photophosphorylation > cytochrome b6/f complex > assembly > CCB cytochrome b6 maturation system (system IV)

Genes assigned to this bin (1):
- Zosma03g22100
